MapMan bin: Vesicle trafficking > endocytic trafficking > ESCRT-mediated sorting > ESCRT-III complex > component VPS20
Species: Carica papaya
Database: MapMan bin assignment (PLAZA 5.0)
Identifier: 22.4.1.3.1
Parent bin: Vesicle trafficking > endocytic trafficking > ESCRT-mediated sorting > ESCRT-III complex

Genes assigned to this bin (1):
- Cpa.g.sc37.8
